A KEGG organism pathway
Organism: Prosopis cineraria (Eukaryotes > Plants > Eudicots > Pea family)
Projected from a reference pathway through KEGG orthologs, so not all of it need apply to this organism.

## Reactions
  1-Phosphatidyl-D-myo-inositol => (GlcNAc)1 (Ino-P)1. UDP-N-acetyl-D-glucosamine + 1-Phosphatidyl-D-myo-inositol <=> UDP + G00143 (R05916, EC 2.4.1.198). Catalysed by phosphatidylinositol N-acetylglucosaminyltransferase subunit A: 129320751; phosphatidylinositol N-acetylglucosaminyltransferase subunit C: 129317869.

The pathway described above: Glycosylphosphatidylinositol (GPI)-anchor biosynthesis - Prosopis cineraria
KEGG pathway pcin00563
Class: Metabolism > Glycan biosynthesis and metabolism

Cell surface proteins can be attached to the cell membrane via the glycolipid structure called glycosylphosphatidylinositol (GPI) anchor. Hundreds of GPI-anchored proteins have been identified in many eukaryotes ranging from protozoa and fungi to mammals. All protein-linked GPI anchors share a common core structure, characterized by the substructure Man (a1-4) GlcN (a1-6) myo-inositol-1P-lipid. Biosynthesis of GPI anchors proceeds in three stages: (i) preassembly of a GPI precursor in the ER membrane, (ii) attachment of the GPI to the C-terminus of a newly synthesized protein in the lumen of the ER, and (iii) lipid remodeling and/or carbohydrate side-chain modifications in the ER and the Golgi. Defects of GPI anchor biosynthesis gene result in a genetic disorder, paroxysmal nocturnal hemoglobinuria.

## Modules complete in this genome
  GPI-anchor biosynthesis, core oligosaccharide (M00065)
